Organism: Vibrio chagasii. Proteins placed by automatic annotation (unreviewed entries).

Sub-pathway: 4-methyl-5-(2-phosphoethyl)-thiazole from 5-(2-hydroxyethyl)-4-methylthiazole
Step 1 of 1: hydroxyethylthiazole kinase (EC 2.7.1.50). Genes: thiM (BTO10_04355, A0A2S7VR97)
  5-(2-hydroxyethyl)-4-methylthiazole + ATP = 4-methyl-5-(2-phosphooxyethyl)-thiazole + ADP + H(+) [RHEA:24212]

Sub-pathway: thiamine phosphate from 4-amino-2-methyl-5-diphosphomethylpyrimidine and 4-methyl-5-(2-phosphoethyl)-thiazole
Step 1 of 1: thiamine phosphate synthase (EC 2.5.1.3). Genes: BTO10_23055 (A0A2S7V150), thiE (BTO10_04345, A0A2S7VPJ0)
  2-(2-carboxy-4-methylthiazol-5-yl)ethyl phosphate + 4-amino-2-methyl-5-(diphosphooxymethyl)pyrimidine + 2 H(+) = thiamine phosphate + CO2 + diphosphate [RHEA:47848]
  4-methyl-5-(2-phosphooxyethyl)-thiazole + 4-amino-2-methyl-5-(diphosphooxymethyl)pyrimidine + H(+) = thiamine phosphate + diphosphate [RHEA:22328]
  2-[(2R,5Z)-2-carboxy-4-methylthiazol-5(2H)-ylidene]ethyl phosphate + 4-amino-2-methyl-5-(diphosphooxymethyl)pyrimidine + 2 H(+) = thiamine phosphate + CO2 + diphosphate [RHEA:47844]

Sub-pathway: thiamine diphosphate from thiamine phosphate
Step 1 of 1: thiamine-phosphate kinase (EC 2.7.4.16). Genes: thiL (BTO10_18520, A0A2S7VI80)
  thiamine phosphate + ATP = thiamine diphosphate + ADP [RHEA:15913]

Not placed at a step:
Member: tRNA uracil 4-sulfurtransferase (EC 2.8.1.4). Genes: thiI (BTO10_18480, A0A2S7VHS5)
  [ThiI sulfur-carrier protein]-S-sulfanyl-L-cysteine + a uridine in tRNA + 2 reduced [2Fe-2S]-[ferredoxin] + ATP + H(+) = [ThiI sulfur-carrier protein]-L-cysteine + a 4-thiouridine in tRNA + 2 oxidized [2Fe-2S]-[ferredoxin] + AMP + diphosphate [RHEA:24176]
  [ThiS sulfur-carrier protein]-C-terminal Gly-Gly-AMP + S-sulfanyl-L-cysteinyl-[cysteine desulfurase] + AH2 = [ThiS sulfur-carrier protein]-C-terminal-Gly-aminoethanethioate + L-cysteinyl-[cysteine desulfurase] + A + AMP + 2 H(+) [RHEA:43340]
Member: phosphomethylpyrimidine synthase (EC 4.1.99.17). Genes: thiC (BTO10_23050, A0A2S7V032)
  5-amino-1-(5-phospho-beta-D-ribosyl)imidazole + S-adenosyl-L-methionine = 4-amino-2-methyl-5-(phosphooxymethyl)pyrimidine + CO + 5'-deoxyadenosine + formate + L-methionine + 3 H(+) [RHEA:24840]
Member: thiazole synthase (EC 2.8.1.10). Genes: thiG (BTO10_23070, A0A2S7V128)
  [ThiS sulfur-carrier protein]-C-terminal-Gly-aminoethanethioate + 2-iminoacetate + 1-deoxy-D-xylulose 5-phosphate = [ThiS sulfur-carrier protein]-C-terminal Gly-Gly + 2-[(2R,5Z)-2-carboxy-4-methylthiazol-5(2H)-ylidene]ethyl phosphate + 2 H2O + H(+) [RHEA:26297]
Member: aminopyrimidine aminohydrolase (EC 3.5.99.2). Genes: BTO10_04360 (A0A2S7VQC2)
  4-amino-5-aminomethyl-2-methylpyrimidine + H2O = 4-amino-5-hydroxymethyl-2-methylpyrimidine + NH4(+) [RHEA:31799]
  thiamine + H2O = 5-(2-hydroxyethyl)-4-methylthiazole + 4-amino-5-hydroxymethyl-2-methylpyrimidine + H(+) [RHEA:17509]
Other members. Genes: BTO10_04380 (A0A2S7VPE9)

Pathway: thiamine diphosphate biosynthesis (cofactor biosynthesis) in Vibrio chagasii.
